# Protein biosynthesis > ribosome biogenesis > rRNA biosynthesis > ITS1 rRNA removal > pre-rRNA cleavage factor (SLX9)

Organism: Oropetium thomaeum
Source: MapMan bin assignment (PLAZA 5.0)

Genes assigned to this bin (2):
- Ot_Chr2_g23433
- Ot_Chr2_g10626

Identifier: 17.1.1.8.2
Parent bin: Protein biosynthesis > ribosome biogenesis > rRNA biosynthesis > ITS1 rRNA removal
